Adenosylcobalamin biosynthesis in Thermococcus litoralis DSM 5473

Class: Cofactor biosynthesis. Proteins placed by automatic annotation (unreviewed entries).

Sub-pathway: adenosylcobalamin from cob(II)yrinate a,c-diamide
Step 7 of 7: adenosylcobinamide-GDP ribazoletransferase (EC 2.7.8.26). Genes: cobS (OCC_11954, H3ZP06)
  alpha-ribazole 5'-phosphate + adenosylcob(III)inamide-GDP = adenosylcob(III)alamin 5'-phosphate + GMP + H(+) [RHEA:23560]
  alpha-ribazole + adenosylcob(III)inamide-GDP = adenosylcob(III)alamin + GMP + H(+) [RHEA:16049]

Not placed at a step:
Other members. Genes: cobD (OCC_11979, H3ZLA1), cobQ (OCC_11934, H3ZLB0)
